Menaquinone biosynthesis in Peptoniphilus harei NCTC13077

Genome GCF_900638565.1 (Tissierellia); 2 of 12 orthologous groups present.

- MenH, 2-succinyl-6-hydroxy-2,4-cyclohexadiene-1-carboxylate synthase (COG0596; EC 4.2.99.20): EL281_RS06735 (WP_112889851.1, 256 aa), EL281_RS07880 (WP_126439788.1, 238 aa)
  5-enolpyruvoyl-6-hydroxy-2-succinyl-cyclohex-3-ene-1-carboxylate = (1R,6R)-6-hydroxy-2-succinyl-cyclohexa-2,4-diene-1-carboxylate + pyruvate
- FadM, 1,4-dihydroxy-2-naphthoyl-CoA hydrolase (COG0824; EC 3.1.2.28): EL281_RS07265 (WP_070700218.1, 160 aa)
  1,4-dihydroxy-2-naphthoyl-CoA + H2O = 1,4-dihydroxy-2-naphthoate + CoA + H(+)
Not found in this genome: MenF (COG1169), MenD (COG1165), MenC (COG1441), MenE/FadK (COG0318), MenB (COG0447), MenA (COG1575), MqnA (COG1427), Add (COG1816), MtnN (COG0775), MqnD (COG2107)
